# Lipoic acid metabolism - Allobosea sp. Tri-49
KEGG pathway boi00785
Organism: Allobosea sp. Tri-49 (Prokaryotes > Bacteria > Alphaproteobacteria > Allobosea)
Projected from a reference pathway through KEGG orthologs, so not all of it need apply to this organism.
Class: Metabolism > Metabolism of cofactors and vitamins

Pyruvate oxidation, pyruvate => acetyl-CoA (module M00307, complete in this genome):
Step 1: Pyruvate + Thiamin diphosphate => 2-(alpha-Hydroxyethyl)thiamine diphosphate. Pyruvate + Thiamin diphosphate <=> 2-(alpha-Hydroxyethyl)thiamine diphosphate + CO2 (R00014, EC 1.2.4.1). Catalysed by pyruvate dehydrogenase E1 component subunit alpha: BLM15_06525; pyruvate dehydrogenase E1 component subunit beta: BLM15_06520; pyruvate dehydrogenase E1 component: BLM15_25945.
Step 2: 2-(alpha-Hydroxyethyl)thiamine diphosphate + Enzyme N6-(lipoyl)lysine <=> [Dihydrolipoyllysine-residue acetyltransferase] S-acetyldihydrolipoyllysine + Thiamin diphosphate (R03270, EC 1.2.4.1). Catalysed by pyruvate dehydrogenase E1 component subunit alpha: BLM15_06525; pyruvate dehydrogenase E1 component subunit beta: BLM15_06520; pyruvate dehydrogenase E1 component: BLM15_25945.
Step 3: [Dihydrolipoyllysine-residue acetyltransferase] S-acetyldihydrolipoyllysine => Acetyl-CoA + Enzyme N6-(dihydrolipoyl)lysine. Acetyl-CoA + Enzyme N6-(dihydrolipoyl)lysine <=> CoA + [Dihydrolipoyllysine-residue acetyltransferase] S-acetyldihydrolipoyllysine (R02569, EC 2.3.1.12). Catalysed by pyruvate dehydrogenase E2 component (dihydrolipoyllysine-residue acetyltransferase): BLM15_06515.
- Alternative to steps 1-3: Pyruvate => Acetyl-CoA. Pyruvate + CoA + NAD+ <=> Acetyl-CoA + CO2 + NADH + H+ (R00209, EC 1.2.1.104). Catalysed by pyruvate dehydrogenase E1 component subunit alpha: BLM15_06525; pyruvate dehydrogenase E1 component subunit beta: BLM15_06520; pyruvate dehydrogenase E1 component: BLM15_25945; dihydrolipoyl dehydrogenase: BLM15_06505, BLM15_22910, BLM15_26810; pyruvate dehydrogenase E2 component (dihydrolipoyllysine-residue acetyltransferase): BLM15_06515.
Step 4: Enzyme N6-(dihydrolipoyl)lysine <=> Enzyme N6-(lipoyl)lysine. Enzyme N6-(dihydrolipoyl)lysine + NAD+ <=> Enzyme N6-(lipoyl)lysine + NADH + H+ (R07618, EC 1.8.1.4). Catalysed by dihydrolipoyl dehydrogenase: BLM15_06505, BLM15_22910, BLM15_26810.

Lipoic acid biosynthesis, plants and bacteria, octanoyl-ACP => dihydrolipoyl-E2/H (module M00881, complete in this genome):
Step 1: Octanoyl-[acp] => [Lipoyl-carrier protein E2]-N6-octanoyl-L-lysine. Octanoyl-[acp] + Lipoyl-carrier protein E2 <=> [Lipoyl-carrier protein E2]-N6-octanoyl-L-lysine + Acyl-carrier protein (R12427, EC 2.3.1.181). Catalysed by lipoyl(octanoyl) transferase: BLM15_04055.
Step 2: [Lipoyl-carrier protein E2]-N6-octanoyl-L-lysine => Enzyme N6-(dihydrolipoyl)lysine. [Lipoyl-carrier protein E2]-N6-octanoyl-L-lysine + [Fe-S] cluster scaffold protein carrying a [4Fe-4S]2+ cluster + 2 S-Adenosyl-L-methionine + 2 Reduced [2Fe-2S] ferredoxin + 8 H+ <=> Enzyme N6-(dihydrolipoyl)lysine + [Fe-S] cluster scaffold protein + 2 Hydrogen sulfide + 4 Fe2+ + 2 L-Methionine + 2 5'-Deoxyadenosine + 2 Oxidized [2Fe-2S] ferredoxin (R12423, EC 2.8.1.8). Catalysed by lipoyl synthase: BLM15_06485.
Step 3: From the substrate of step 1: Octanoyl-[acp] => [Glycine cleavage system H]-N6-octanoyl-L-lysine. Octanoyl-[acp] + Glycine cleavage system H <=> [Glycine cleavage system H]-N6-octanoyl-L-lysine + Acyl-carrier protein (R12428, EC 2.3.1.181). Catalysed by lipoyl(octanoyl) transferase: BLM15_04055.
Step 4: [Glycine cleavage system H]-N6-octanoyl-L-lysine => Dihydrolipoylprotein. [Glycine cleavage system H]-N6-octanoyl-L-lysine + [Fe-S] cluster scaffold protein carrying a [4Fe-4S]2+ cluster + 2 S-Adenosyl-L-methionine + 2 Reduced [2Fe-2S] ferredoxin + 8 H+ <=> Dihydrolipoylprotein + [Fe-S] cluster scaffold protein + 2 Hydrogen sulfide + 4 Fe2+ + 2 L-Methionine + 2 5'-Deoxyadenosine + 2 Oxidized [2Fe-2S] ferredoxin (R12424, EC 2.8.1.8). Catalysed by lipoyl synthase: BLM15_06485.

Glycine cleavage system (module M00621, complete in this genome):
Step 1: Glycine + Lipoylprotein <=> [Protein]-S8-aminomethyldihydrolipoyllysine + CO2 (R03425, EC 1.4.4.2). Catalysed by glycine cleavage system P protein (glycine dehydrogenase) subunit 1: BLM15_14765; glycine cleavage system P protein (glycine dehydrogenase) subunit 2: BLM15_14760.
Step 2: [Protein]-S8-aminomethyldihydrolipoyllysine + Tetrahydrofolate <=> Dihydrolipoylprotein + 5,10-Methylenetetrahydrofolate + Ammonia (R04125, EC 2.1.2.10). Catalysed by glycine cleavage system T protein (aminomethyltransferase): gcvT (BLM15_14775).
Step 3: Dihydrolipoylprotein <=> Lipoylprotein. Dihydrolipoylprotein + NAD+ <=> Lipoylprotein + NADH + H+ (R03815, EC 1.8.1.4). Catalysed by dihydrolipoyl dehydrogenase: BLM15_06505, BLM15_22910, BLM15_26810.
Step 4: From the substrate of step 2: Glycine + Tetrahydrofolate => Ammonia + 5,10-Methylenetetrahydrofolate. Glycine + Tetrahydrofolate + NAD+ <=> 5,10-Methylenetetrahydrofolate + Ammonia + CO2 + NADH + H+ (R01221, EC 1.4.1.27). Catalysed by glycine cleavage system P protein (glycine dehydrogenase) subunit 1: BLM15_14765; glycine cleavage system P protein (glycine dehydrogenase) subunit 2: BLM15_14760; dihydrolipoyl dehydrogenase: BLM15_06505, BLM15_22910, BLM15_26810; glycine cleavage system T protein (aminomethyltransferase): gcvT; glycine cleavage system H protein: BLM15_14770.

Further reactions:
- Links Enzyme N6-(dihydrolipoyl)lysine + 2-Methylpropanoyl-CoA and [Dihydrolipoyllysine-residue (2-methylpropanoyl)transferase] S-(2-methylpropanoyl)dihydrolipoyllysine. 2-Methylpropanoyl-CoA + Enzyme N6-(dihydrolipoyl)lysine <=> CoA + [Dihydrolipoyllysine-residue (2-methylpropanoyl)transferase] S-(2-methylpropanoyl)dihydrolipoyllysine (R02662, EC 2.3.1.168). Catalysed by 2-oxoisovalerate dehydrogenase E2 component (dihydrolipoyl transacylase): BLM15_22915.
- Links Enzyme N6-(dihydrolipoyl)lysine + (S)-2-Methylbutanoyl-CoA and [Dihydrolipoyllysine-residue (2-methylpropanoyl)transferase] S-(2-methylbutanoyl)dihydrolipoyllysine. (S)-2-Methylbutanoyl-CoA + Enzyme N6-(dihydrolipoyl)lysine <=> CoA + [Dihydrolipoyllysine-residue (2-methylpropanoyl)transferase] S-(2-methylbutanoyl)dihydrolipoyllysine (R03174, EC 2.3.1.168). Catalysed by 2-oxoisovalerate dehydrogenase E2 component (dihydrolipoyl transacylase): BLM15_22915.
- Links Enzyme N6-(dihydrolipoyl)lysine + 3-Methylbutanoyl-CoA and [Dihydrolipoyllysine-residue (2-methylpropanoyl)transferase] S-(3-methylbutanoyl)dihydrolipoyllysine. 3-Methylbutanoyl-CoA + Enzyme N6-(dihydrolipoyl)lysine <=> CoA + [Dihydrolipoyllysine-residue (2-methylpropanoyl)transferase] S-(3-methylbutanoyl)dihydrolipoyllysine (R04097, EC 2.3.1.168). Catalysed by 2-oxoisovalerate dehydrogenase E2 component (dihydrolipoyl transacylase): BLM15_22915.
- 2-Oxoglutarate + Thiamin diphosphate => 3-Carboxy-1-hydroxypropyl-ThPP. 2-Oxoglutarate + Thiamin diphosphate <=> 3-Carboxy-1-hydroxypropyl-ThPP + CO2 (R00621, EC 1.2.4.2). Catalysed by 2-oxoglutarate dehydrogenase E1 component: BLM15_26790.
- 3-Carboxy-1-hydroxypropyl-ThPP + Enzyme N6-(lipoyl)lysine <=> [Dihydrolipoyllysine-residue succinyltransferase] S-succinyldihydrolipoyllysine + Thiamin diphosphate (R03316, EC 1.2.4.2). Catalysed by 2-oxoglutarate dehydrogenase E1 component: BLM15_26790.
- Links Thiamin diphosphate + 3-Methyl-2-oxobutanoic acid and 2-Methyl-1-hydroxypropyl-ThPP. 3-Methyl-2-oxobutanoic acid + Thiamin diphosphate <=> 2-Methyl-1-hydroxypropyl-ThPP + CO2 (R07599, EC 1.2.4.4). Catalysed by 2-oxoisovalerate dehydrogenase E1 component subunit alpha: BLM15_22925; 2-oxoisovalerate dehydrogenase E1 component subunit beta: BLM15_22920.
- Links 2-Methyl-1-hydroxypropyl-ThPP + Enzyme N6-(lipoyl)lysine and Thiamin diphosphate + [Dihydrolipoyllysine-residue (2-methylpropanoyl)transferase] S-(2-methylpropanoyl)dihydrolipoyllysine. 2-Methyl-1-hydroxypropyl-ThPP + Enzyme N6-(lipoyl)lysine <=> [Dihydrolipoyllysine-residue (2-methylpropanoyl)transferase] S-(2-methylpropanoyl)dihydrolipoyllysine + Thiamin diphosphate (R07600, EC 1.2.4.4). Catalysed by 2-oxoisovalerate dehydrogenase E1 component subunit alpha: BLM15_22925; 2-oxoisovalerate dehydrogenase E1 component subunit beta: BLM15_22920.
- Links Thiamin diphosphate + 4-Methyl-2-oxopentanoate and 3-Methyl-1-hydroxybutyl-ThPP. 4-Methyl-2-oxopentanoate + Thiamin diphosphate <=> 3-Methyl-1-hydroxybutyl-ThPP + CO2 (R07601, EC 1.2.4.4). Catalysed by 2-oxoisovalerate dehydrogenase E1 component subunit alpha: BLM15_22925; 2-oxoisovalerate dehydrogenase E1 component subunit beta: BLM15_22920.
- Links 3-Methyl-1-hydroxybutyl-ThPP + Enzyme N6-(lipoyl)lysine and Thiamin diphosphate + [Dihydrolipoyllysine-residue (2-methylpropanoyl)transferase] S-(3-methylbutanoyl)dihydrolipoyllysine. 3-Methyl-1-hydroxybutyl-ThPP + Enzyme N6-(lipoyl)lysine <=> [Dihydrolipoyllysine-residue (2-methylpropanoyl)transferase] S-(3-methylbutanoyl)dihydrolipoyllysine + Thiamin diphosphate (R07602, EC 1.2.4.4). Catalysed by 2-oxoisovalerate dehydrogenase E1 component subunit alpha: BLM15_22925; 2-oxoisovalerate dehydrogenase E1 component subunit beta: BLM15_22920.
- Links Thiamin diphosphate + (S)-3-Methyl-2-oxopentanoic acid and 2-Methyl-1-hydroxybutyl-ThPP. (S)-3-Methyl-2-oxopentanoic acid + Thiamin diphosphate <=> 2-Methyl-1-hydroxybutyl-ThPP + CO2 (R07603, EC 1.2.4.4). Catalysed by 2-oxoisovalerate dehydrogenase E1 component subunit alpha: BLM15_22925; 2-oxoisovalerate dehydrogenase E1 component subunit beta: BLM15_22920.
- Links 2-Methyl-1-hydroxybutyl-ThPP + Enzyme N6-(lipoyl)lysine and Thiamin diphosphate + [Dihydrolipoyllysine-residue (2-methylpropanoyl)transferase] S-(2-methylbutanoyl)dihydrolipoyllysine. 2-Methyl-1-hydroxybutyl-ThPP + Enzyme N6-(lipoyl)lysine <=> [Dihydrolipoyllysine-residue (2-methylpropanoyl)transferase] S-(2-methylbutanoyl)dihydrolipoyllysine + Thiamin diphosphate (R07604, EC 1.2.4.4). Catalysed by 2-oxoisovalerate dehydrogenase E1 component subunit alpha: BLM15_22925; 2-oxoisovalerate dehydrogenase E1 component subunit beta: BLM15_22920.
- [Dihydrolipoyllysine-residue succinyltransferase] S-glutaryldihydrolipoyllysine => Enzyme N6-(dihydrolipoyl)lysine + Glutaryl-CoA. Glutaryl-CoA + Enzyme N6-(dihydrolipoyl)lysine <=> CoA + [Dihydrolipoyllysine-residue succinyltransferase] S-glutaryldihydrolipoyllysine (R02571, EC 2.3.1.61). Catalysed by 2-oxoglutarate dehydrogenase E2 component (dihydrolipoamide succinyltransferase): BLM15_26795.
- [Dihydrolipoyllysine-residue succinyltransferase] S-succinyldihydrolipoyllysine => Succinyl-CoA + Enzyme N6-(dihydrolipoyl)lysine. Succinyl-CoA + Enzyme N6-(dihydrolipoyl)lysine <=> CoA + [Dihydrolipoyllysine-residue succinyltransferase] S-succinyldihydrolipoyllysine (R02570, EC 2.3.1.61). Catalysed by 2-oxoglutarate dehydrogenase E2 component (dihydrolipoamide succinyltransferase): BLM15_26795.

Modules complete in this genome:
- Glycine cleavage system (M00621)
- Pyruvate oxidation, pyruvate => acetyl-CoA (M00307)
- Lipoic acid biosynthesis, plants and bacteria, octanoyl-ACP => dihydrolipoyl-E2/H (M00881)
